Disease: neurodevelopmental disorder with speech impairment and dysmorphic facies
Species: Mus musculus
Database: Rat Genome Database disease ontology annotations
Description: A autosomal dominant intellectual developmental disorder characterized by developmental delay associated with mild to moderately impaired intellectual development or learning difficulties, behavioral or psychiatric abnormalities, and delayed speech and language acquisition that has material basis in heterozygous mutation in the SETD1A gene on chromosome 16p11.
Identifier: DOID:0070417
Synonyms: NEDSID
Parent terms: is a autosomal dominant intellectual developmental disorder; is a Facies; is a speech disorder
Evidence codes: ISO sequence orthology

Genes annotated directly (1):
- Setd1a (SET domain containing 1A): ISO from OMIM; ISO from ClinVar PMID:24853937
